Organism: Palleronia salina. Proteins placed by automatic annotation (unreviewed entries).

Sub-pathway: glycine from L-serine
Step 1 of 1: glycine hydroxymethyltransferase (EC 2.1.2.1). Genes: glyA (SAMN04488012_10655, A0A1M6HL43)
  (6R)-5,10-methylene-5,6,7,8-tetrahydrofolate + glycine + H2O = (6S)-5,6,7,8-tetrahydrofolate + L-serine [RHEA:15481]

Pathway: glycine biosynthesis (amino-acid biosynthesis) in Palleronia salina.
